A KEGG organism pathway
Organism: Geobacter sulfurreducens PCA (Prokaryotes > Bacteria > Thermodesulfobacteriota > Geobacter)
Projected from a reference pathway through KEGG orthologs, so not all of it need apply to this organism.

[Reaction sequence 1]
Step 1: L-Glutamate => N-Acetyl-L-glutamate. Acetyl-CoA + L-Glutamate <=> CoA + N-Acetyl-L-glutamate (R00259, EC 2.3.1.1). Catalysed by amino-acid N-acetyltransferase: argA (GSU2061); glutamate N-acetyltransferase / amino-acid N-acetyltransferase: argJ (GSU2049).
Step 2: N-Acetyl-L-glutamate => N-Acetyl-L-glutamate 5-phosphate. ATP + N-Acetyl-L-glutamate <=> ADP + N-Acetyl-L-glutamate 5-phosphate (R02649, EC 2.7.2.8). Catalysed by acetylglutamate kinase: argB (GSU0150).
Step 3: N-Acetyl-L-glutamate 5-phosphate => N-Acetyl-L-glutamate 5-semialdehyde. N-Acetyl-L-glutamate 5-semialdehyde + Orthophosphate + NADP+ <=> N-Acetyl-L-glutamate 5-phosphate + NADPH + H+ (R03443, EC 1.2.1.38). Catalysed by N-acetyl-gamma-glutamyl-phosphate reductase: argC (GSU2874).
Step 4: N-Acetyl-L-glutamate 5-semialdehyde => N-Acetylornithine. N-Acetylornithine + 2-Oxoglutarate <=> N-Acetyl-L-glutamate 5-semialdehyde + L-Glutamate (R02283, EC 2.6.1.11). Catalysed by acetylornithine/N-succinyldiaminopimelate aminotransferase: argD (GSU0151).
Step 5: N-Acetylornithine <=> L-Ornithine. N-Acetylornithine + L-Glutamate <=> L-Ornithine + N-Acetyl-L-glutamate (R02282, EC 2.3.1.35). Catalysed by glutamate N-acetyltransferase / amino-acid N-acetyltransferase: argJ.

[Reaction sequence 2]
Step 1: Carbamoyl phosphate + L-Ornithine => L-Citrulline. Carbamoyl phosphate + L-Ornithine <=> Orthophosphate + L-Citrulline (R01398, EC 2.1.3.3). Catalysed by ornithine carbamoyltransferase: argF (GSU0152).
Step 2: L-Citrulline + L-Aspartate => N-(L-Arginino)succinate. ATP + L-Citrulline + L-Aspartate <=> AMP + Diphosphate + N-(L-Arginino)succinate (R01954, EC 6.3.4.5). Catalysed by argininosuccinate synthase: argG (GSU0153).
Step 3: N-(L-Arginino)succinate => L-Arginine + Fumarate. N-(L-Arginino)succinate <=> Fumarate + L-Arginine (R01086, EC 4.3.2.1). Catalysed by argininosuccinate lyase: argH (GSU0156).

[Reaction sequence 3 (genes listed for only part of it)]
Step 1: Ammonia => L-Glutamine. ATP + L-Glutamate + Ammonia <=> ADP + Orthophosphate + L-Glutamine (R00253, EC 6.3.1.2). Catalysed by glutamine synthetase: glnA (GSU1835).
Step 2: L-Glutamine => Carbamoyl phosphate. 2 ATP + L-Glutamine + HCO3- + H2O <=> 2 ADP + Orthophosphate + L-Glutamate + Carbamoyl phosphate (R00575, EC 6.3.5.5). Catalysed by carbamoyl-phosphate synthase large subunit: carB (GSU1276); carbamoyl-phosphate synthase small subunit: carA (GSU1273).
Step 3: Carbamoyl phosphate => L-Citrulline. Reaction R01398 (argF), as in step 1 of reaction sequence 2.
Step 4: L-Citrulline => N-(L-Arginino)succinate. Reaction R01954 (argG), as in step 2 of reaction sequence 2.
Step 5: N-(L-Arginino)succinate => L-Arginine. Reaction R01086 (argH), as in step 3 of reaction sequence 2.
Step 6: L-Arginine => CO2 + Ammonia. Reaction R13308. No gene is listed for this step.

[Further reactions]
- L-Glutamate <=> Ammonia. L-Glutamate + NAD+ + H2O <=> 2-Oxoglutarate + Ammonia + NADH + H+ (R00243, EC 1.4.1.2). Catalysed by glutamate dehydrogenase: GSU1564.
- Ammonia <=> Carbamoyl phosphate. ATP + Ammonia + HCO3- <=> ADP + Carbamoyl phosphate + H2O (R00150, EC 2.7.2.2). Catalysed by carbamate kinase: cpkA (GSU2487).
- L-Glutamate <=> Ammonia. L-Glutamate + NADP+ + H2O <=> 2-Oxoglutarate + Ammonia + NADPH + H+ (R00248, EC 1.4.1.4). Catalysed by glutamate dehydrogenase (NADP+): gdhA (GSU1305).
- L-Glutamine => Ammonia. L-Glutamine + H2O <=> L-Glutamate + Ammonia (R00256, EC 3.5.1.2, 6.3.5.5). Catalysed by carbamoyl-phosphate synthase large subunit: carB; carbamoyl-phosphate synthase small subunit: carA; phosphoribosylformylglycinamidine synthase subunit PurQ / glutaminase: purQ (GSU1635).
- 2-Oxoglutarate => L-Glutamate. L-Aspartate + 2-Oxoglutarate <=> Oxaloacetate + L-Glutamate (R00355, EC 2.6.1.1). Catalysed by aspartate aminotransferase: GSU1242; aspartate aminotransferase: GSU1061.

[Compounds on the reference map, across all species]
CO2; Ammonia; L-Glutamate; 2-Oxoglutarate; L-Aspartate; L-Arginine; L-Glutamine; L-Ornithine; Urea; Fumarate; Carbamoyl phosphate; HCO3-; L-Citrulline; N-Acetylornithine; N-Acetyl-L-glutamate; Urea-1-carboxylate; N-Acetyl-L-glutamate 5-semialdehyde; N-(L-Arginino)succinate; N-Acetyl-L-glutamate 5-phosphate; N-Acetyl-L-citrulline; LysW-L-glutamate; LysW-L-glutamyl 5-phosphate; LysW-L-glutamate 5-semialdehyde; LysW-L-ornithine

This pathway is Arginine biosynthesis - Geobacter sulfurreducens PCA.
KEGG pathway gsu00220
Class: Metabolism > Amino acid metabolism

[Modules complete in this genome]
- Ornithine biosynthesis, glutamate => ornithine (M00028)
- Arginine biosynthesis, ornithine => arginine (M00844)

[Related pathways]
- Citrate cycle (TCA cycle); Pyrimidine metabolism; Alanine, aspartate and glutamate metabolism; Arginine and proline metabolism; D-Amino acid metabolism; Nitrogen metabolism
